Carbohydrate-active enzymes of one genome, by CAZy family (locus or protein name [GenBank protein]).
Glycoside Hydrolases (GH) in 4 proteins; GlycosylTransferases (GT) in 2 proteins

GH24
  lysozyme [AAA32266.1]
  lysozyme (Gp19) [BAG12663.1]
GH90
  endo-α-1,3-L-rhamnosidase (Gp9) [AAF75060.1]
  tailspike protein (Gp9) [BAG12617.1]
GT2
  bactoprenol glucosyltransferase (GtrB) [AAF75000.1]
  O-antigen conversion protein (GtrB) [BAG12619.1]

The entry described above is Enterobacteria phage P22 ATCC 19585-B1.